Organism: Nocardia aurantia. Proteins placed by automatic annotation (unreviewed entries).

Sub-pathway: UDP-N-acetyl-alpha-D-glucosamine from N-acetyl-alpha-D-glucosamine 1-phosphate
Step 1 of 1: UDP-N-acetylglucosamine diphosphorylase (EC 2.7.7.23); glucosamine-1-phosphate N-acetyltransferase (EC 2.3.1.157). Genes: glmU (NRB56_06470, A0A7K0DH03)
  N-acetyl-alpha-D-glucosamine 1-phosphate + UTP + H(+) = UDP-N-acetyl-alpha-D-glucosamine + diphosphate [RHEA:13509]
  alpha-D-glucosamine 1-phosphate + acetyl-CoA = N-acetyl-alpha-D-glucosamine 1-phosphate + CoA + H(+) [RHEA:13725]

Pathway: UDP-N-acetyl-alpha-D-glucosamine biosynthesis (nucleotide-sugar biosynthesis) in Nocardia aurantia.
